D-Amino acid metabolism - Stenotrophomonas oahuensis
KEGG pathway sou00470
Organism: Stenotrophomonas oahuensis (Prokaryotes > Bacteria > other Gammaproteobacteria > Stenotrophomonas)
Projected from a reference pathway through KEGG orthologs, so not all of it need apply to this organism.
Class: Metabolism > Metabolism of other amino acids

Hydroxyproline degradation, trans-4-hydroxy-L-proline => 2-oxoglutarate (module M00948, complete in this genome):
1) Hydroxyproline <=> cis-4-Hydroxy-D-proline (R03296, EC 5.1.1.8). Catalysed by 4-hydroxyproline epimerase: PDM29_19785.
2) cis-4-Hydroxy-D-proline => 1-Pyrroline-4-hydroxy-2-carboxylate. cis-4-Hydroxy-D-proline + Acceptor <=> 1-Pyrroline-4-hydroxy-2-carboxylate + Reduced acceptor (R11428, EC 1.5.99.-). Catalysed by D-hydroxyproline dehydrogenase subunit beta: PDM29_19780; D-hydroxyproline dehydrogenase subunit alpha: PDM29_19770; D-hydroxyproline dehydrogenase subunit gamma: PDM29_19775.
3) 1-Pyrroline-4-hydroxy-2-carboxylate => 2,5-Dioxopentanoate. 1-Pyrroline-4-hydroxy-2-carboxylate + H2O <=> 2,5-Dioxopentanoate + Ammonia (R02280, EC 3.5.4.22). Catalysed by 1-pyrroline-4-hydroxy-2-carboxylate deaminase: PDM29_19765.
4) 2,5-Dioxopentanoate => 2-Oxoglutarate. 2,5-Dioxopentanoate + NADP+ + H2O <=> 2-Oxoglutarate + NADPH + H+ (R00264, EC 1.2.1.26). Catalysed by 2,5-dioxopentanoate dehydrogenase: PDM29_19760.

Further reactions:
- L-Alanine <=> D-Alanine (R00401, EC 5.1.1.1). Catalysed by alanine racemase: alr (PDM29_10030).
- D-Alanine => D-Alanyl-D-alanine. ATP + 2 D-Alanine <=> ADP + Orthophosphate + D-Alanyl-D-alanine (R01150, EC 6.3.2.4). Catalysed by D-alanine-D-alanine ligase: PDM29_10790, PDM29_13645.
- N-Acetyl-D-glutamate <=> N-Acetyl-L-glutamate (R13097, EC 5.1.1.25). Catalysed by L-Ala-D/L-Glu epimerase / N-acetyl-D-glutamate racemase: PDM29_09385.
- D-Phenylalanine => Phenylpyruvate. D-Phenylalanine + H2O + Quinone <=> Phenylpyruvate + Ammonia + Hydroquinone (R01374, EC 1.4.5.1). Catalysed by D-amino-acid dehydrogenase: PDM29_10025.
- LL-2,6-Diaminoheptanedioate <=> meso-2,6-Diaminoheptanedioate (R02735, EC 5.1.1.7). Catalysed by diaminopimelate epimerase: dapF (PDM29_04200).
- meso-2,6-Diaminoheptanedioate => L-Lysine. meso-2,6-Diaminoheptanedioate <=> L-Lysine + CO2 (R00451, EC 4.1.1.20). Catalysed by bifunctional diaminopimelate decarboxylase / aspartate kinase: PDM29_12645.

Modules complete in this genome:
- Hydroxyproline degradation, trans-4-hydroxy-L-proline => 2-oxoglutarate (M00948)
